AGORA2 Pseudoramibacter alactolyticus ATCC 23263: Vitamin B2 metabolism
Organism: Pseudoramibacter alactolyticus ATCC 23263
11 reactions and 11 genes.
Reactions are grouped by the subsystem they have in other AGORA2 strains.

1. 3,4-Dihydroxy-2-butanone-4-phosphate synthase, EC 4.1.99.12
   D-ribulose 5-phosphate(2-) -> 3,4-dihydroxy-2-butanone 4-phosphate + Formate + H+  (cytoplasm)
   Genes: 887929.3.2319_6.peg
   MetaNetX MNXR26412

2. riboflavin synthase, EC 2.5.1.9
   4-(1-D-Ribitylamino)-5-aminouracil + 3,4-dihydroxy-2-butanone 4-phosphate -> 6,7-Dimethyl-8-(1-D-ribityl)lumazine + 2 H2O + phosphate  (cytoplasm)
   Genes: 887929.3.2320_8.peg
   MetaNetX MNXR82301

3. riboflavin synthase, EC 2.5.1.9
   2 6,7-Dimethyl-8-(1-D-ribityl)lumazine -> 4-(1-D-Ribitylamino)-5-aminouracil + Riboflavin  (cytoplasm)
   Genes: 887929.3.2318_10.peg
   MetaNetX MNXR84099

4. Riboflavin Kinase, EC 2.7.1.26
   ATP + Riboflavin -> ADP + FMN + H+  (cytoplasm)
   Genes: 887929.3.112_17_19.peg
   KEGG R00549; MetaNetX MNXR103429

5. FMN Adenylyltransferase, EC 2.7.7.2
   ATP + FMN + H+ -> FAD + Diphosphate  (cytoplasm)
   Genes: 887929.3.112_17_19.peg
   Rhea 17240; KEGG R00161; MetaNetX MNXR95501

6. GTP cyclohydrolase II, EC 3.5.4.25
   GTP + 3 H2O -> 2,5-Diamino-6-hydroxy-4-(5-phosphoribosylamino)-pyrimidine + Formate + 2 H+ + Diphosphate  (cytoplasm)
   Genes: 887929.3.2319_6.peg
   MetaNetX MNXR2835

7. diaminohydroxyphosphoribosylaminopyrimidine deaminase, EC 3.5.4.26
   2,5-Diamino-6-hydroxy-4-(5-phosphoribosylamino)-pyrimidine + H2O + H+ -> 5-Amino-6-(5-phosphoribosylamino)uracil + Ammonium  (cytoplasm)
   Genes: g.3589.peg.1477 and g.3589.peg.1477
   MetaNetX MNXR82287

8. 5-amino-6-(5-phosphoribosylamino)uracil reductase, EC 1.1.1.193
   5-Amino-6-(5-phosphoribosylamino)uracil + H+ + NADPH -> 5-Amino-6-(5-phosphoribitylamino)uracil + NADP+  (cytoplasm)
   Genes: 887929.3.2317_2_5.peg
   MetaNetX MNXR745

9. GTP cyclohydrolase II (25drapp), EC 3.5.4.25
   GTP + 3 H2O -> 2,5-Diamino-6-(ribosylamino)-4-(3H)-pyrimidinone 5-phosphate + Formate + 2 H+ + Diphosphate  (cytoplasm)
   Genes: 887929.3.peg.2319

10. diaminohydroxyphosphoribosylaminopryrimidine deaminase (25drapp), EC 3.5.4.26
   2,5-Diamino-6-(ribosylamino)-4-(3H)-pyrimidinone 5-phosphate + H2O + H+ -> 5-Amino-6-(5-phosphoribosylamino)uracil + Ammonium  (cytoplasm)
   Genes: 887929.3.2317_2_5.peg

11. GTP diphosphokinase, EC 2.7.6.5
   ATP + GTP -> AMP + Guanosine 3-diphosphate 5-triphosphate + H+  (cytoplasm)
   Genes: g.3589.peg.1420 or g.3589.peg.1053 or g.3589.peg.1514 or g.3589.peg.1577
   MetaNetX MNXR69192